Organism: Flagellimonas hymeniacidonis. Proteins placed by automatic annotation (unreviewed entries).

Member: phosphatidylglycerol--prolipoprotein diacylglyceryl transferase (EC 2.5.1.145). Genes: lgt (FVB32_09840, A0A5C8UZF0)
  L-cysteinyl-[prolipoprotein] + a 1,2-diacyl-sn-glycero-3-phospho-(1'-sn-glycerol) = an S-1,2-diacyl-sn-glyceryl-L-cysteinyl-[prolipoprotein] + sn-glycerol 1-phosphate + H(+) [RHEA:56712]

Pathway: lipoprotein biosynthesis (diacylglyceryl transfer) (protein modification) in Flagellimonas hymeniacidonis.
